Organism: Methylobacterium oryzae CBMB20. Proteins placed by automatic annotation (unreviewed entries).

Member: 3-hydroxyacyl-CoA dehydrogenase (EC 1.1.1.35). Genes: MOC_0005 (A0A089NMK8), MOC_1277 (A0A089NNS7), MOC_3767 (A0A089NVV2)
  a (3S)-3-hydroxyacyl-CoA + NAD(+) = a 3-oxoacyl-CoA + NADH + H(+) [RHEA:22432]
Other members. Genes: MOC_1432 (A0A089NP67)

Pathway: fatty acid beta-oxidation (lipid metabolism) in Methylobacterium oryzae CBMB20.
